# RNA processing > RNA surveillance > exosome complex > EXO9 core complex > component RRP43

Organism: Aquilegia oxysepala
Source: MapMan bin assignment (PLAZA 5.0)

Genes assigned to this bin (2):
- Aqoxy2G02875
- Aqoxy5G00267

Identifier: 16.4.1.1.4
Parent bin: RNA processing > RNA surveillance > exosome complex > EXO9 core complex
